Glyoxylate and dicarboxylate metabolism in Vibrio natriegens NBRC 15636 = ATCC 14048 = DSM 759
Subsystem of model_violacein_o2 (27410/group-assignment-2021-group_1_vibrio_natriegens_2021), a genome-scale metabolic model of Vibrio natriegens NBRC 15636 = ATCC 14048 = DSM 759. It holds 6 reactions and 8 genes.
The model file names no subsystems; reactions are grouped by the subsystem or pathway that their identifiers have in BiGG, VMH, KEGG or MetaCyc, so a group may be only a fragment of its pathway.

reaction | equation | compartment | EC | gene rule | PMID
Formate Dehydrogenase (ferrocytochrome c6) (periplasm) | Formate [cytosol] + 2 Ferricytochrome c6 [periplasm] -> CO2 [cytosol] + H+ [cytosol] + 2 Ferrocytochrome c6 [periplasm] | several | - | WP_020335608.1 | -
Glycolate oxidase | Glycolate + O2 -> Glyoxylate + Hydrogen peroxide | cytosol | 1.1.3.15 | WP_020333024.1 | -
Glyoxylate oxidase | Glyoxylate + H2O + NAD+ -> 2 H+ + NADH + Oxalate | cytosol | - | WP_014231945.1 or WP_020335441.1 or WP_024372674.1 | -
Glyoxylate dehydrogenase | Glyoxylate + H2O + O2 -> H+ + Hydrogen peroxide + Oxalate | cytosol | 1.2.3.5 | WP_020334385.1 | -
Serine-glyoxilate aminotransferase | Glyoxylate + L-Serine <-> Glycine + Hydroxypyruvate | cytosol | 2.6.1.45 | WP_020334368.1 | -
Glycine oxidase | Glycine + H2O + O2 -> Glyoxylate + Hydrogen peroxide + Ammonium | cytosol | 1.4.3.19, 1.4.3.3 | WP_020334812.1 | -

Genes: WP_020335608.1, WP_014231945.1, WP_020335441.1, WP_024372674.1, WP_020334385.1, WP_020333024.1, WP_020334812.1, WP_020334368.1